# Vancomycin resistance - Nodularia sphaerocarpa
KEGG pathway nsph01502
Organism: Nodularia sphaerocarpa (Prokaryotes > Bacteria > Cyanobacteriota > Nodularia)
Genes are placed on KEGG's reference pathway by orthology. The organism may not use every step.
Class: Human Diseases > Drug resistance: antimicrobial

Genes
- ddpX (BDGGKGIB_03377): D-alanyl-D-alanine dipeptidase [K08641; EC 3.4.13.22]
- ddl (BDGGKGIB_03146): D-alanine--D-alanine ligase [K01921; EC 6.3.2.4]
- vanB (BDGGKGIB_03889): Vancomycin B-type resistance protein VanB [K01921; EC 6.3.2.4]
- alr1 (BDGGKGIB_00313): Alanine racemase 1 [K01775; EC 5.1.1.1]
- murF (BDGGKGIB_04091): UDP-N-acetylmuramoyl-tripeptide--D-alanyl-D-alanine ligase [K01929; EC 6.3.2.10]
- mraY (BDGGKGIB_02256): Phospho-N-acetylmuramoyl-pentapeptide-transferase [K01000; EC 2.7.8.13]
- murG_1 (BDGGKGIB_01236): UDP-N-acetylglucosamine--N-acetylmuramyl-(pentapeptide) pyrophosphoryl-undecaprenol N-acetylglucosamine transferase [K02563; EC 2.4.1.227]
- yodJ (BDGGKGIB_02697): Putative carboxypeptidase YodJ [K07260; EC 3.4.17.14]
